CTP biosynthesis via de novo pathway in Cytobacillus horneckiae

Class: Pyrimidine metabolism. Proteins placed by automatic annotation (unreviewed entries).

Sub-pathway: UDP from UMP (UMPK route)
Step 1 of 1: UMP kinase (EC 2.7.4.22). Genes: pyrH (CWS20_02640, A0A2N0ZM07)
  UMP + ATP = UDP + ADP [RHEA:24400]

Sub-pathway: CTP from UDP
Step 2 of 2: CTP synthase (glutamine hydrolyzing) (EC 6.3.4.2). Genes: pyrG (CWS20_14655, A0A2N0ZFZ9)
  UTP + L-glutamine + ATP + H2O = CTP + L-glutamate + ADP + phosphate + 2 H(+) [RHEA:26426]
  L-glutamine + H2O = L-glutamate + NH4(+) [RHEA:15889]
  UTP + NH4(+) + ATP = CTP + ADP + phosphate + 2 H(+) [RHEA:16597]
